# Carbohydrate metabolism > starch metabolism

Organism: Spirodela polyrhiza
Source: MapMan bin assignment (MapMan store resource 545)

Carbohydrate metabolism > starch metabolism > granule initiation (6):
- spipo2g0058900
- spipo17g0041000
- spipo0g0048900
- spipo10g0051200
- spipo21g0014200
- spipo3g0094600

Carbohydrate metabolism > starch metabolism > biosynthesis (15):
spipo0g0008100, spipo0g0050800, spipo14g0042000, spipo14g0048800, spipo14g0050200, spipo18g0038500, spipo19g0037800, spipo1g0057400, spipo1g0057900, spipo26g0026900, spipo28g0001400, spipo3g0049000, spipo3g0051400, spipo4g0014300, spipo6g0024200

Carbohydrate metabolism > starch metabolism > degradation (23):
spipo0g0015200 spipo11g0038700 spipo11g0039200 spipo13g0032000 spipo16g0046000 spipo19g0017500 spipo19g0033900 spipo1g0018500 spipo1g0029000 spipo1g0029200 spipo1g0030700 spipo1g0076400 spipo20g0022100 spipo22g0010700 spipo24g0022300 spipo29g0028000 spipo2g0040200 spipo2g0088600 spipo3g0001900 spipo3g0042000 spipo3g0065100 spipo8g0033500 spipo8g0055700

Identifier: 3.2
Parent bin: Carbohydrate metabolism
Child terms with annotated genes: Carbohydrate metabolism > starch metabolism > granule initiation (6); Carbohydrate metabolism > starch metabolism > biosynthesis (15); Carbohydrate metabolism > starch metabolism > degradation (23)
